One subsystem of AGORA2 Pirellula staleyi DSM 6068, a genome-scale metabolic model of Pirellula staleyi DSM 6068, version 2.01: 5 reactions and 4 genes.
Reactions are grouped by the subsystem they have in other AGORA2 strains.

1. N-acetylglutamate synthase, EC 2.3.1.1
   Acetyl-CoA + L-glutamate => N-acetyl-L-glutamate(2-) + Coenzyme A + proton  (cytoplasm)
   Genes: PSTA_RS15580

2. Acetylornithine deacetylase, reversible, EC 3.5.1.14, 3.5.1.16
   N(2)-acetyl-L-ornithine + Water <=> Acetate + Ornithine  (cytoplasm)
   Genes: PSTA_RS08800

3. ornithine carbamoyltransferase, EC 2.1.3.3
   Carbamoyl phosphate + Ornithine <=> L-citrulline + proton + hydrogenphosphate  (cytoplasm)
   Genes: PSTA_RS13185

4. N-acetyl-g-glutamyl-phosphate reductase, EC 1.2.1.38
   2-acetamido-5-oxopentanoate + Nicotinamide adenine dinucleotide phosphate + hydrogenphosphate <=> N-acetyl-L-gamma-glutamyl phosphate(3-) + proton + Nicotinamide adenine dinucleotide phosphate - reduced  (cytoplasm)
   Genes: PSTA_RS15575

5. L-Glutamate 5-Semialdehyde Dehydratase (Spontaneous)
   L-Glutamate 5-semialdehyde => 1-Pyrroline-5-carboxylate + Water + proton  (cytoplasm)

Genes: PSTA_RS15580, PSTA_RS08800, PSTA_RS15575, PSTA_RS13185

Subsystem: Urea cycle